Fatty acid biosynthesis in Lentilactobacillus otakiensis DSM 19908 = JCM 15040
Subsystem of Lactobacillus otakiensis DSM 19908 = JCM 15040 (Tjmoutinho/Lactobacillus), a genome-scale metabolic model of Lentilactobacillus otakiensis DSM 19908 = JCM 15040. It holds 18 reactions and 4 genes.
The model file names no subsystems; reactions are grouped by the subsystem or pathway that their identifiers have in BiGG, VMH, KEGG or MetaCyc, so a group may be only a fragment of its pathway.

- NADH + 2 H+ + (2E)-Dodecenoyl-[acp] -> NAD + Dodecanoyl-ACP in the cytosol. Dodecanoyl-[acyl-carrier protein]:malonyl-CoA C-acyltransferase(decarboxylating, oxoacyl- and enoyl-reducing) (EC 1.3.1.9, 2.3.1.86), encoded by 1423780_._4_._peg_._680.
- Dodecanoyl-ACP + Malonyl-acyl-carrierprotein- -> CO2 + 3-oxotetradecanoyl-acp + ACP in the cytosol. dodecanoyl-[acyl-carrier-protein]:malonyl-[acyl-carrier-protein] C-acyltransferase (decarboxylating) (EC 2.3.1.179, 2.3.1.180, 2.3.1.41), encoded by 1423780_._4_._peg_._686 and 1423780_._4_._peg_._690.
- CoA + H+ + hexadecanoyl-acp <-> Palmitoyl-CoA + ACP in the cytosol. [Acyl-carrier-protein] acetyltransferase, encoded by 1423780_._4_._peg_._688.
- H+ + Malonyl-CoA + ACP <-> CoA + Malonyl-acyl-carrierprotein- in the cytosol. Malonyl-CoA:[acyl-carrier-protein] S-malonyltransferase (EC 2.3.1.39, 2.3.1.85, 2.3.1.86), encoded by 1423780_._4_._peg_._688.
- Butyryl-ACP + Malonyl-acyl-carrierprotein- -> CO2 + 3-Oxohexanoyl-[acp] + ACP in the cytosol. butyryl-[acyl-carrier protein]:malonyl-[acyl-carrier-protein] C-acyltransferase (decarboxylating) (EC 2.3.1.179, 2.3.1.180, 2.3.1.41), encoded by 1423780_._4_._peg_._686 and 1423780_._4_._peg_._690.
- Acetyl-CoA + ACP <-> CoA + Acetyl-ACP in the cytosol. acetyl-CoA:[acyl-carrier-protein] S-acetyltransferase (EC 2.3.1.179, 2.3.1.180, 2.3.1.38), encoded by 1423780_._4_._peg_._686 and 1423780_._4_._peg_._690.
- Malonyl-acyl-carrierprotein- + Acetyl-ACP -> CO2 + Acetoacetyl-ACP + ACP in the cytosol. Acyl-[acyl-carrier-protein]:malonyl-[acyl-carrier-protein] C-acyltransferase (decarboxylating) (EC 2.3.1.179, 2.3.1.180, 2.3.1.41), encoded by 1423780_._4_._peg_._686 and 1423780_._4_._peg_._690.
- H+ + Hexanoyl-ACP + Malonyl-acyl-carrierprotein- -> CO2 + 3-oxooctanoyl-acp + ACP in the cytosol. hexanoyl-[acyl-carrier protein]:malonyl-[acyl-carrier-protein] C-acyltransferase (decarboxylating) (EC 2.3.1.179, 2.3.1.180, 2.3.1.41), encoded by 1423780_._4_._peg_._686 and 1423780_._4_._peg_._690.
- Decanoyl-ACP + Malonyl-acyl-carrierprotein- -> CO2 + 3-oxododecanoyl-acp + ACP in the cytosol. Decanoyl-[acyl-carrier protein]:malonyl-[acyl-carrier-protein] C-acyltransferase (decarboxylating) (EC 2.3.1.179, 2.3.1.180, 2.3.1.41), encoded by 1423780_._4_._peg_._686 and 1423780_._4_._peg_._690.
- Myristoyl-ACP + Malonyl-acyl-carrierprotein- -> CO2 + 3-oxohexadecanoyl-acp + ACP in the cytosol. Tetradecanoyl-[acyl-carrier protein]:malonyl-[acyl-carrier-protein] C-acyltransferase (decarboxylating) (EC 2.3.1.179, 2.3.1.180, 2.3.1.41), encoded by 1423780_._4_._peg_._686 and 1423780_._4_._peg_._690.
- Octanoyl-ACP + Malonyl-acyl-carrierprotein- -> CO2 + 3-oxodecanoyl-acp + ACP in the cytosol. Octanoyl-[acyl-carrier protein]:malonyl-[acyl-carrier-protein] C-acyltransferase (decarboxylating) (EC 2.3.1.179, 2.3.1.180, 2.3.1.41), encoded by 1423780_._4_._peg_._686 and 1423780_._4_._peg_._690.
- NADH + 2 H+ + (2E)-Decenoyl-[acp] -> NAD + Decanoyl-ACP in the cytosol. Decanoyl-[acyl-carrier protein]:malonyl-CoA C-acyltransferase(decarboxylating, oxoacyl- and enoyl-reducing) (EC 1.3.1.9, 2.3.1.86), encoded by 1423780_._4_._peg_._680.
- NADH + 2 H+ + But-2-enoyl-[acyl-carrier protein] -> NAD + Butyryl-ACP in the cytosol. Butyryl-[acyl-carrier protein]:malonyl-CoA C-acyltransferase(decarboxylating, oxoacyl- and enoyl-reducing) (EC 1.3.1.9, 2.3.1.86), encoded by 1423780_._4_._peg_._680.
- NADH + H+ + (2E)-Octadecenoyl-[acp] <-> NAD + Stearoyl-[acyl-carrier protein] in the cytosol. rxn07579 (EC 1.3.1.-, 1.3.1.9), encoded by 1423780_._4_._peg_._680.
- NADH + H+ + (2E)-Octenoyl-[acp] -> NAD + Octanoyl-ACP in the cytosol. Octanoyl-[acyl-carrier protein]:malonyl-CoA C-acyltransferase(decarboxylating, oxoacyl- and enoyl-reducing) (EC 1.3.1.9, 2.3.1.86), encoded by 1423780_._4_._peg_._680.
- NADH + H+ + (2E)-Hexadecenoyl-[acp] -> NAD + hexadecanoyl-acp in the cytosol. Hexadecanoyl-[acyl-carrier protein]:malonyl-CoA C-acyltransferase(decarboxylating, oxoacyl- and enoyl-reducing) (EC 1.3.1.9, 2.3.1.86), encoded by 1423780_._4_._peg_._680.
- NADH + 2 H+ + (2E)-Tetradecenoyl-[acp] -> NAD + Myristoyl-ACP in the cytosol. Tetradecanoyl-[acyl-carrier protein]:malonyl-CoA C-acyltransferase(decarboxylating, oxoacyl- and enoyl-reducing) (EC 1.3.1.9, 2.3.1.86), encoded by 1423780_._4_._peg_._680.
- NADH + H+ + (2E)-Hexenoyl-[acp] -> NAD + Hexanoyl-ACP in the cytosol. Hexanoyl-[acyl-carrier protein]:malonyl-CoA C-acyltransferase(decarboxylating, oxoacyl- and enoyl-reducing) (EC 1.3.1.9, 2.3.1.86), encoded by 1423780_._4_._peg_._680.

Genes: 1423780_._4_._peg_._686, 1423780_._4_._peg_._690, 1423780_._4_._peg_._680, 1423780_._4_._peg_._688